KDO(2)-lipid A biosynthesis in Sphingomonas prati

Class: Glycolipid biosynthesis. Proteins placed by automatic annotation (unreviewed entries).

Other members. Genes: acpP (FHS99_001942, A0A7W9BSS6)
